# Coenzyme metabolism > chlorophyll metabolism > chlorophyll biosynthesis > de novo phytyl-diphosphate biosynthesis

Organism: Eragrostis curvula
Source: MapMan bin assignment (PLAZA 5.0)

Coenzyme metabolism > chlorophyll metabolism > chlorophyll biosynthesis > de novo phytyl-diphosphate biosynthesis > geranylgeranyl reductase (CHLP) (3):
EJB05_32276, EJB05_20011, EJB05_32279

Identifier: 7.13.1.8
Parent bin: Coenzyme metabolism > chlorophyll metabolism > chlorophyll biosynthesis
Child terms with annotated genes: Coenzyme metabolism > chlorophyll metabolism > chlorophyll biosynthesis > de novo phytyl-diphosphate biosynthesis > geranylgeranyl reductase (CHLP) (3)
